A KEGG organism pathway
Organism: Abiotrophia defectiva (Prokaryotes > Bacteria > Bacilli > Abiotrophia)
The steps and any description are KEGG's general ones. This genome's genes are matched to them by orthology.
Only part of this genome's gene assignments is listed here.

Genes:
  FOC79_09345: dihydrofolate reductase [K00287; EC 1.5.1.3]
  FOC79_09350: thymidylate synthase [K00560; EC 2.1.1.45]
  FOC79_01640: serine hydroxymethyltransferase [K00600; EC 2.1.2.1]
  FOC79_00065: 5-formyltetrahydrofolate cyclo-ligase [K01934; EC 6.3.3.2]

Name of this pathway: Folate transport and metabolism - Abiotrophia defectiva
KEGG pathway adc04981
Class: Organismal Systems > Digestive system
